# Oxidative phosphorylation - Parasalinivibrio latis
KEGG pathway plas00190
Organism: Parasalinivibrio latis (Prokaryotes > Bacteria > other Gammaproteobacteria > Parasalinivibrio)
The steps and any description are KEGG's general ones. This genome's genes are matched to them by orthology.
Only part of this genome's gene assignments is listed here.
Class: Metabolism > Energy metabolism

Reactions:
Succinate + Quinone => Fumarate + Hydroquinone. Quinone + Succinate <=> Hydroquinone + Fumarate (R02164, EC 1.3.5.1). Catalysed by succinate dehydrogenase flavoprotein subunit: sdhA (NF212_12015); succinate dehydrogenase cytochrome b subunit: sdhC (NF212_12025); succinate dehydrogenase membrane anchor subunit: sdhD (NF212_12020); succinate dehydrogenase flavoprotein subunit: frdA (NF212_01455); succinate dehydrogenase iron-sulfur subunit: NF212_01450; succinate dehydrogenase subunit C: frdC (NF212_01445); succinate dehydrogenase subunit D: frdD (NF212_01440).

Other genes on the map:
ccoP (NF212_08785): cytochrome c oxidase cbb3-type subunit III [K00406]
petA (NF212_01955): ubiquinol-cytochrome c reductase iron-sulfur subunit [K00411; EC 7.1.1.8]
cydX (NF212_11600): cytochrome bd-I ubiquinol oxidase subunit X [K00424; EC 7.1.1.7]
cydA (NF212_11610): cytochrome bd ubiquinol oxidase subunit I [K00425; EC 7.1.1.7]
cydB (NF212_11605): cytochrome bd ubiquinol oxidase subunit II [K00426; EC 7.1.1.7]
ppk1 (NF212_03985): polyphosphate kinase [K00937; EC 2.7.4.1]
ppa (NF212_15340): inorganic pyrophosphatase [K01507; EC 3.6.1.1]
atpB (NF212_17140): F-type H+-transporting ATPase subunit a [K02108]
atpF (NF212_17130): F-type H+-transporting ATPase subunit b [K02109]
atpE (NF212_17135): F-type H+-transporting ATPase subunit c [K02110]
atpA (NF212_17120): F-type H+/Na+-transporting ATPase subunit alpha [K02111; EC 7.1.2.2, 7.2.2.1]
atpD (NF212_17110): F-type H+/Na+-transporting ATPase subunit beta [K02112; EC 7.1.2.2, 7.2.2.1]
atpH (NF212_17125): F-type H+-transporting ATPase subunit delta [K02113]
NF212_17105: F0F1 ATP synthase subunit epsilon [K02114]
atpG (NF212_17115): F-type H+-transporting ATPase subunit gamma [K02115]
cyoE (NF212_00470): heme o synthase [K02257; EC 2.5.1.141]
ctaD (NF212_00435): cytochrome c oxidase subunit I [K02274; EC 7.1.1.9]
coxB (NF212_00430): cytochrome c oxidase subunit II [K02275; EC 7.1.1.9]
ppk2 (NF212_04015): polyphosphate kinase [K22468; EC 2.7.4.34]
ppk2 (NF212_10920): polyphosphate kinase [K22468; EC 2.7.4.34]

Modules complete in this genome:
Fumarate reductase, prokaryotes (M00150)
Cytochrome c oxidase, cbb3-type (M00156)
Cytochrome bd ubiquinol oxidase (M00153)
Succinate dehydrogenase, prokaryotes (M00149)
Cytochrome bc1 complex respiratory unit (M00151)
Cytochrome c oxidase, prokaryotes (M00155)
F-type ATPase, prokaryotes and chloroplasts (M00157)
